# Cell wall organisation > cutin and suberin > cuticular lipid formation > alkane-forming pathway > CER1-CER3 alkane-forming complex > electron supply module

Organism: Pisum sativum
Source: MapMan bin assignment (PLAZA 5.0)

Cell wall organisation > cutin and suberin > cuticular lipid formation > alkane-forming pathway > CER1-CER3 alkane-forming complex > electron supply module > NADH:cytochrome-b5 reductase (CBR) (3):
Psat0s3059g0080, Psat3g085480, Psat5g112400

Cell wall organisation > cutin and suberin > cuticular lipid formation > alkane-forming pathway > CER1-CER3 alkane-forming complex > electron supply module > electron shuttle hemoprotein (Cyt-b5) (6):
- Psat2g132000
- Psat3g001200
- Psat4g163320
- Psat5g038320
- Psat5g074200
- Psat7g236680

Identifier: 21.9.1.7.1.3
Parent bin: Cell wall organisation > cutin and suberin > cuticular lipid formation > alkane-forming pathway > CER1-CER3 alkane-forming complex
Child terms with annotated genes: Cell wall organisation > cutin and suberin > cuticular lipid formation > alkane-forming pathway > CER1-CER3 alkane-forming complex > electron supply module > NADH:cytochrome-b5 reductase (CBR) (3); Cell wall organisation > cutin and suberin > cuticular lipid formation > alkane-forming pathway > CER1-CER3 alkane-forming complex > electron supply module > electron shuttle hemoprotein (Cyt-b5) (6)
